Menaquinone biosynthesis in Maridesulfovibrio hydrothermalis AM13 = DSM 14728

Class: Quinol/quinone metabolism. Proteins placed by automatic annotation (unreviewed entries).

Sub-pathway: menaquinol from 1,4-dihydroxy-2-naphthoate
Step 2 of 2: demethylmenaquinone methyltransferase (EC 2.1.1.163). Genes: menG (DESAM_20141, L0R893)
  a 2-demethylmenaquinol + S-adenosyl-L-methionine = a menaquinol + S-adenosyl-L-homocysteine + H(+) [RHEA:42640]

Not placed at a step:
Member: futalosine hydrolase (EC 3.2.2.26). Genes: mqnB (DESAM_20138, L0R6T3)
  futalosine + H2O = dehypoxanthine futalosine + hypoxanthine [RHEA:25904]
Member: aminodeoxyfutalosine synthase (EC 2.5.1.120). Genes: mqnE (DESAM_22965, L0RG71)
  3-[(1-carboxyvinyl)-oxy]benzoate + S-adenosyl-L-methionine + H2O = 6-amino-6-deoxyfutalosine + hydrogencarbonate + L-methionine + H(+) [RHEA:33075]
Member: cyclic dehypoxanthinyl futalosine synthase (EC 1.21.98.1). Genes: cofH (DESAM_22966, L0REL0)
  dehypoxanthine futalosine + S-adenosyl-L-methionine = cyclic dehypoxanthinylfutalosinate + 5'-deoxyadenosine + L-methionine + H(+) [RHEA:33083]
Member: 5,8-dihydroxy-2-naphthoate synthase (EC 4.1.99.29). Genes: mqnD (DESAM_22964, L0RI05)
  cyclic dehypoxanthinylfutalosinate = 1,4-dihydroxy-6-naphthoate + dihydroxyacetone [RHEA:33087]
Member: chorismate dehydratase (EC 4.2.1.151). Genes: mqnA (DESAM_22967, L0REP3)
  chorismate = 3-[(1-carboxyvinyl)-oxy]benzoate + H2O [RHEA:40051]
